MapMan bin: RNA processing > organelle machinery > RNA modification > C-to-U RNA editing > PPR-type RNA editing factor activities > RNA editing factor (MEF12)
Species: Chenopodium quinoa
Database: MapMan bin assignment (MapMan store resource 546)
Identifier: 16.6.2.2.4.10
Parent bin: RNA processing > organelle machinery > RNA modification > C-to-U RNA editing > PPR-type RNA editing factor activities

Genes assigned to this bin (2):
- aur62013494-ra
- aur62026783-ra
